A KEGG organism pathway
Organism: Fictibacillus enclensis (Prokaryotes > Bacteria > Bacilli > Fictibacillus)
Genes are placed on KEGG's reference pathway by orthology. The organism may not use every step.
Only part of this genome's gene assignments is listed here.

Reaction sequence 1 (genes listed for only part of it):
(1) GTP => 2,5-Diamino-6-(5-phospho-D-ribosylamino)pyrimidin-4(3H)-one. Reaction R00425.
(2) 2,5-Diamino-6-(5-phospho-D-ribosylamino)pyrimidin-4(3H)-one => 5-Amino-6-(5'-phosphoribosylamino)uracil. 2,5-Diamino-6-(5-phospho-D-ribosylamino)pyrimidin-4(3H)-one + H2O <=> 5-Amino-6-(5'-phosphoribosylamino)uracil + Ammonia (R03459, EC 3.5.4.26). Catalysed by diaminohydroxyphosphoribosylaminopyrimidine deaminase / 5-amino-6-(5-phosphoribosylamino)uracil reductase: ribD (QNH15_04695).
(3) 5-Amino-6-(5'-phosphoribosylamino)uracil => 5-Amino-6-(5'-phospho-D-ribitylamino)uracil. 5-Amino-6-(5'-phospho-D-ribitylamino)uracil + NADP+ <=> 5-Amino-6-(5'-phosphoribosylamino)uracil + NADPH + H+ (R03458, EC 1.1.1.193). Catalysed by diaminohydroxyphosphoribosylaminopyrimidine deaminase / 5-amino-6-(5-phosphoribosylamino)uracil reductase: ribD.
(4) 5-Amino-6-(5'-phospho-D-ribitylamino)uracil => 5-Amino-6-(1-D-ribitylamino)uracil. Reaction R07280.
(5) New starting compound: D-Ribulose 5-phosphate => L-3,4-Dihydroxybutan-2-one 4-phosphate. Reaction R07281.
(6) 5-Amino-6-(1-D-ribitylamino)uracil + L-3,4-Dihydroxybutan-2-one 4-phosphate => 6,7-Dimethyl-8-(D-ribityl)lumazine. 5-Amino-6-(1-D-ribitylamino)uracil + L-3,4-Dihydroxybutan-2-one 4-phosphate <=> 6,7-Dimethyl-8-(D-ribityl)lumazine + 2 H2O + Orthophosphate (R04457, EC 2.5.1.78). Catalysed by 6,7-dimethyl-8-ribityllumazine synthase: ribE (QNH15_04815).
(7) 6,7-Dimethyl-8-(D-ribityl)lumazine => Riboflavin. 2 6,7-Dimethyl-8-(D-ribityl)lumazine <=> Riboflavin + 5-Amino-6-(1-D-ribitylamino)uracil (R00066, EC 2.5.1.9). Catalysed by riboflavin synthase: ribE (QNH15_04805).
(8) Riboflavin => FMN. ATP + Riboflavin <=> ADP + FMN (R00549, EC 2.7.1.26). Catalysed by riboflavin kinase / FMN adenylyltransferase: ribF (QNH15_11325), QNH15_22795.
(9) FMN => FAD. ATP + FMN <=> Diphosphate + FAD (R00161, EC 2.7.7.2). Catalysed by riboflavin kinase / FMN adenylyltransferase: ribF, QNH15_22795.

Further reactions:
- Reduced FMN => Dimethylbenzimidazole. Reduced FMN + Oxygen <=> Dimethylbenzimidazole + D-Erythrose 4-phosphate + H2O (R09083, EC 1.13.11.79). Catalysed by 5,6-dimethylbenzimidazole synthase: bluB (QNH15_04725).
- Dimethylallyl phosphate + Reduced FMN => Prenylated FMNH2. Dimethylallyl phosphate + Reduced FMN <=> Prenylated FMNH2 + Orthophosphate (R11225, EC 2.5.1.129). Catalysed by flavin prenyltransferase: QNH15_02570, QNH15_08865, QNH15_11965, QNH15_18305.
- FMN => Reduced FMN. Reduced FMN + NADP+ <=> FMN + NADPH + H+ (R05706, EC 1.5.1.38). Catalysed by FMN reductase: ssuE (QNH15_06775).
- Prenol => Dimethylallyl phosphate. Prenol + ATP <=> Dimethylallyl phosphate + ADP (R12897, EC 2.7.1.-). Catalysed by hydroxyethylthiazole kinase: thiM (QNH15_09075).

This pathway is Riboflavin metabolism - Fictibacillus enclensis.
KEGG pathway fec00740
Class: Metabolism > Metabolism of cofactors and vitamins

Modules complete in this genome:
- Riboflavin biosynthesis, plants and bacteria, GTP => riboflavin/FMN/FAD (M00125)
